A KEGG organism pathway
Organism: Astyanax mexicanus (Mexican tetra) (Eukaryotes > Animals > Fishes > Characiformes)
Projected from a reference pathway through KEGG orthologs, so not all of it need apply to this organism.

[Reactions]
- Malonyl-[acp] methyl ester => 3-Ketoglutaryl-[acp] methyl ester. Malonyl-[acp] methyl ester + Malonyl-[acyl-carrier protein] <=> 3-Ketoglutaryl-[acp] methyl ester + CO2 + Acyl-carrier protein (R10115, EC 2.3.1.179). Catalysed by 3-oxoacyl-[acyl-carrier-protein] synthase II: oxsm (103039068).
- Glutaryl-[acp] methyl ester => 3-Ketopimeloyl-[acp] methyl ester. Glutaryl-[acp] methyl ester + Malonyl-[acyl-carrier protein] <=> 3-Ketopimeloyl-[acp] methyl ester + CO2 + Acyl-carrier protein (R10119, EC 2.3.1.179). Catalysed by 3-oxoacyl-[acyl-carrier-protein] synthase II: oxsm.
- Biotin => Biotinyl-5'-AMP. ATP + Biotin <=> Diphosphate + Biotinyl-5'-AMP (R01074, EC 6.3.4.10, 6.3.4.11, 6.3.4.15, 6.3.4.9). Catalysed by biotin---protein ligase: hlcs (103022047).
- Biotinyl-5'-AMP => Holo-[carboxylase]. Biotinyl-5'-AMP + Apo-[carboxylase] <=> AMP + Holo-[carboxylase] (R05145, EC 6.3.4.10, 6.3.4.11, 6.3.4.15, 6.3.4.9). Catalysed by biotin---protein ligase: hlcs.
- Biocytin => L-Lysine + Biotin. Biocytin + H2O <=> Biotin + L-Lysine (R01077, EC 3.5.1.12). Catalysed by biotinidase: btd (103037138).

This pathway is Biotin metabolism - Astyanax mexicanus (Mexican tetra).
KEGG pathway amex00780
Class: Metabolism > Metabolism of cofactors and vitamins
